One subsystem of Pedobacter_sp__Leaf194_SEED_model (roschlec/phdproject), a genome-scale metabolic model of Pedobacter sp. Leaf194: 8 reactions and 9 genes.
The model file names no subsystems; reactions are grouped by the subsystem or pathway that their identifiers have in BiGG, VMH, KEGG or MetaCyc, so a group may be only a fragment of its pathway.

1. (S)-Malate:(acceptor) oxidoreductase, EC 1.1.5.4
   FAD + H+ + L-Malate ⇌ Oxaloacetate + FADH2  (cytosol_0)
   Genes: fig|1736297.5.peg.870

2. phosphate oxaloacetate carboxy lyase adding phosphatephosphoenolpyruvate forming, EC 4.1.1.31
   Phosphate + Oxaloacetate + H+ ⇌ H2O + CO2 + Phosphoenolpyruvate  (cytosol_0)
   Genes: fig|1736297.5.peg.234

3. (S)-Lactaldehyde:NADP+ oxidoreductase, EC 1.1.1.283, 1.2.1.49
   NADP + L-Lactaldehyde ⇌ NADPH + H+ + 2-Oxopropanal  (cytosol_0)
   Genes: fig|1736297.5.peg.1067

4. (S)-lactaldehyde:NAD+ oxidoreductase, EC 1.2.1.-, 1.2.1.21, 1.2.1.22
   H2O + NAD + L-Lactaldehyde ⇌ NADH + 2 H+ + L-Lactate  (cytosol_0)
   Genes: fig|1736297.5.peg.4126 or (fig|1736297.5.peg.2307 and fig|1736297.5.peg.2307)

5. (S)-Lactate:ferricytochrome-c 2-oxidoreductase, EC 1.1.2.3
   2 Cytochrome c3+ + L-Lactate ⇌ Pyruvate + 2 H+ + 2 Cytochrome c2+  (cytosol_0)
   Genes: fig|1736297.5.peg.2304

6. Acetyl phosphate phosphohydrolase, EC 3.6.1.7
   H2O + Acetylphosphate → Phosphate + Acetate + H+  (cytosol_0)
   Genes: fig|1736297.5.peg.3433

7. (S)-Malate:NADP+ oxidoreductase(oxaloacetate-decarboxylating), EC 1.1.1.40
   NADP + L-Malate → NADPH + CO2 + Pyruvate  (cytosol_0)
   Genes: fig|1736297.5.peg.3423

8. S Lactoylglutathione hydrolase, EC 3.1.2.6
   H2O + (R)-S-Lactoylglutathione → GSH + H+ + D-Lactate  (cytosol_0)
   Genes: fig|1736297.5.peg.4132

Genes: fig|1736297.5.peg.870, fig|1736297.5.peg.234, fig|1736297.5.peg.1067, fig|1736297.5.peg.2304, fig|1736297.5.peg.4126, fig|1736297.5.peg.2307, fig|1736297.5.peg.3433, fig|1736297.5.peg.3423, fig|1736297.5.peg.4132

Subsystem: Pyruvate metabolism